Fatty acid beta-oxidation in Noviherbaspirillum cavernae

Class: Lipid metabolism. Proteins placed by automatic annotation (unreviewed entries).

Member: 3-hydroxyacyl-CoA dehydrogenase (EC 1.1.1.35). Genes: D3870_02430 (A0A418WXU0), D3870_08550 (A0A418X113)
  a (3S)-3-hydroxyacyl-CoA + NAD(+) = a 3-oxoacyl-CoA + NADH + H(+) [RHEA:22432]
Other members. Genes: D3870_17115 (A0A418X4U6)
